Transport in Pleomorphomonas oryzae DSM 16300
Subsystem of EMBL GEMs Pleomorphomonas oryzae DSM 16300, a genome-scale metabolic model of Pleomorphomonas oryzae DSM 16300. It holds 106 reactions and 130 genes.
The model file names no subsystems; reactions are grouped by the subsystem or pathway that their identifiers have in BiGG, VMH, KEGG or MetaCyc, so a group may be only a fragment of its pathway.

1. 2  hydroxymethyl phenol transport inout via proton symport (2HXMPt6)
   H+ [extracellular space] + 2 Hydroxymethyl phenol [extracellular space] <-> H+ [cytosol] + 2 Hydroxymethyl phenol [cytosol]

2. 2 Phosphoglycolate transport inout via proton symport (2PGLYCt6)
   H+ [extracellular space] + 2-Phosphoglycolate [extracellular space] <-> 2-Phosphoglycolate [cytosol] + H+ [cytosol]

3. 3  AMP transport inout via proton symport (3AMPt6)
   3'-AMP [extracellular space] + H+ [extracellular space] <-> H+ [cytosol] + 3'-AMP [cytosol]

4. 3  CMP transport in via proton symport (3CMPt6)
   3'-cmp [extracellular space] + H+ [extracellular space] <-> H+ [cytosol] + 3'-cmp [cytosol]

5. Guanosine 3  phsophate transport inout via proton symport (3GMPt6)
   3'-GMP [extracellular space] + H+ [extracellular space] <-> H+ [cytosol] + 3'-GMP [cytosol]

6. 3  UMP transport in via proton symport (3UMPt6)
   3'-UMP [extracellular space] + H+ [extracellular space] <-> H+ [cytosol] + 3'-UMP [cytosol]

7. 4-hydroxy-L-threonine transport (4HTHRtex)
   4-Hydroxy-L-threonine [extracellular space] <-> 4-Hydroxy-L-threonine [periplasm]
   Genes: WP_026790810.1

8. N acetyl D mannosamine proton symport (ACMANAt2)
   N-Acetyl-D-mannosamine [extracellular space] + H+ [extracellular space] -> N-Acetyl-D-mannosamine [cytosol] + H+ [cytosol]

9. L-arabinose transport via ABC system (ARBabc), EC 3.6.3.17
   ATP [cytosol] + H2O [cytosol] + L-Arabinose [extracellular space] -> ADP [cytosol] + L-Arabinose [cytosol] + H+ [cytosol] + Phosphate [cytosol]
   Genes: (WP_026791246.1 and WP_026791247.1 and WP_051228562.1) or (WP_026792655.1 and WP_036837992.1 and WP_084633346.1)

10. L aspartate reversible transport via proton symport (ASPt2r)
   L-Aspartate [extracellular space] + H+ [extracellular space] <-> L-Aspartate [cytosol] + H+ [cytosol]
   Genes: WP_036837961.1

11. R R  butanediol transport (BTDt_RR)
   R R 2 3 Butanediol [cytosol] <-> R R 2 3 Butanediol [extracellular space]

12. Calcium efflux  via ABC system (CA2abc1), EC 3.6.3, 3.6.3.8
   ATP [cytosol] + Calcium [cytosol] + H2O [cytosol] -> ADP [cytosol] + H+ [cytosol] + Phosphate [cytosol] + Calcium [extracellular space]
   Genes: WP_026791712.1

13. Cadminum transport out via antiport (CD2t4)
   Cadmium [cytosol] + H+ [extracellular space] + Potassium [extracellular space] -> H+ [cytosol] + Potassium [cytosol] + Cadmium [extracellular space]

14. Oligo-cellulose (6) transport via ABC system (CEL6abc)
   ATP [cytosol] + H2O [cytosol] + Cellulose (n=6 repeating units) [extracellular space] -> ADP [cytosol] + H+ [cytosol] + Phosphate [cytosol] + Cellulose (n=6 repeating units) [cytosol]
   Genes: WP_026789868.1 and WP_026789869.1 and WP_026789870.1 and WP_026789871.1 and WP_036838003.1

15. Oligo-cellulose transport via ABC system (CELabc)
   ATP [cytosol] + H2O [cytosol] + Cellulose (n=4 repeating units) [extracellular space] -> ADP [cytosol] + H+ [cytosol] + Phosphate [cytosol] + Cellulose (n=4 repeating units) [cytosol]
   Genes: WP_026789868.1 and WP_026789869.1 and WP_026789870.1 and WP_026789871.1 and WP_036838003.1

16. Cellobiose transport via ATP transporter (CELLBabc)
   ATP [cytosol] + H2O [cytosol] + Cellobiose [extracellular space] -> ADP [cytosol] + H+ [cytosol] + Phosphate [cytosol] + Cellobiose [cytosol]
   Genes: WP_026789868.1 and WP_026789869.1 and WP_026789870.1 and WP_026789871.1 and WP_036838003.1

17. Cellobiose transport via PEP:Pyr PTS (CELLBpts_1)
   Phosphoenolpyruvate [cytosol] + Cellobiose [extracellular space] -> Pyruvate [periplasm] + 6pgg c [cytosol]

18. Choline transport via ABC system (CHLabc)
   ATP [cytosol] + H2O [cytosol] + Choline [extracellular space] -> ADP [cytosol] + Choline [cytosol] + H+ [cytosol] + Phosphate [cytosol]
   Genes: WP_026792658.1 and WP_026792660.1 and WP_051228959.1 and WP_051228974.1

19. Citrate transport in via Zn complex (CITt15)
   Citrate [extracellular space] + H+ [extracellular space] + Zinc [extracellular space] -> Citrate [cytosol] + H+ [cytosol] + Zinc [cytosol]

20. Chromate transport out via proton antiport (CRO4t3)
   H+ [extracellular space] + Chromate [cytosol] -> H+ [cytosol] + Chromate [extracellular space]
   Genes: WP_026791759.1

21. Dodecanoate transport via proton symport (DDCAt2pp)
   Dodecanoate (n-C12:0) [periplasm] + H+ [periplasm] -> Dodecanoate (n-C12:0) [cytosol] + H+ [cytosol]

22. Dextrin transport in via proton symport (DEXTRINt2)
   H+ [extracellular space] + Dextrin [extracellular space] -> H+ [cytosol] + Dextrin [cytosol]

23. 1-deoxy-d-xyluose transport (DXYLUDtex)
   1-deoxy-D-xylulose [extracellular space] <-> 1-deoxy-D-xylulose [periplasm]
   Genes: WP_026790810.1

24. Ethanolamine transport inout via proton symport (ETHAt6)
   Ethanolamine [extracellular space] + H+ [extracellular space] -> Ethanolamine [cytosol] + H+ [cytosol]
   Genes: WP_026790587.1

25. Iron (II) transport via ABC system (FE2abc)
   ATP [cytosol] + H2O [cytosol] + Fe2+ [extracellular space] -> ADP [cytosol] + Fe2+ [cytosol] + H+ [cytosol] + Phosphate [cytosol]
   Genes: WP_026791425.1 or WP_026792921.1 or (WP_026790994.1 and WP_051229146.1)

26. Iron (III) transport via ABC system (FE3abc), EC 3.6.3.30
   ATP [cytosol] + H2O [cytosol] + Fe3+ [extracellular space] -> ADP [cytosol] + Fe3+ [cytosol] + H+ [cytosol] + Phosphate [cytosol]
   Genes: (WP_026790994.1 and WP_051229146.1) or (WP_026792883.1 and WP_051229063.1 and WP_051229065.1)

27. Ferric iron uptake, plasma membrane (FE3t)
   Fe3+ [extracellular space] -> Fe3+ [cytosol]
   Genes: WP_026791185.1 and WP_026791186.1 and WP_036837605.1

28. Folate transport via proton simport (FOLt)
   H+ [extracellular space] + Folate [extracellular space] <-> H+ [cytosol] + Folate [cytosol]

29. D-fructose transport via PEP:Pyr PTS (FRUpts)
   Phosphoenolpyruvate [cytosol] + D-Fructose [extracellular space] -> D-Fructose 1-phosphate [cytosol] + Pyruvate [cytosol]
   Genes: WP_026790011.1 or WP_026792904.1 or (WP_026790069.1 and WP_026790071.1)

30. Fumarate reversible transport via symport (FUMt2r)
   Fumarate [extracellular space] + H+ [extracellular space] <-> Fumarate [cytosol] + H+ [cytosol]
   Genes: WP_036837961.1

31. D-galactose transport via ABC system (GALabc), EC 3.6.3.17
   ATP [cytosol] + H2O [cytosol] + D-Galactose [extracellular space] -> ADP [cytosol] + D-Galactose [cytosol] + H+ [cytosol] + Phosphate [cytosol]
   Genes: WP_026791048.1 and WP_026791113.1 and WP_051228903.1

32. D-galactonate transport via proton symport, reversible (GALCTNt2r)
   D-Galactonate [extracellular space] + H+ [extracellular space] <-> D-Galactonate [cytosol] + H+ [cytosol]

33. Galactitol transport via PEP:Pyr PTS (GALTpts)
   Phosphoenolpyruvate [cytosol] + Galactitol [extracellular space] -> Galactitol 1-phosphate [cytosol] + Pyruvate [cytosol]

34. D-glucose transport via ABC system (GLCabc), EC 3.6.3.17
   ATP [cytosol] + H2O [cytosol] + D-Glucose [extracellular space] -> ADP [cytosol] + D-Glucose [cytosol] + H+ [cytosol] + Phosphate [cytosol]
   Genes: (WP_026790228.1 and WP_026791111.1 and WP_084633305.1) or (WP_026791048.1 and WP_026791113.1 and WP_051228903.1)

35. D gluconate transport via proton symport (GLCNt2ir)
   H+ [extracellular space] + D Gluconate [extracellular space] -> H+ [cytosol] + D Gluconate [cytosol]
   Genes: WP_026789661.1

36. D-gluconate transport via proton symport, reversible (GLCNt2r)
   D-Gluconate [extracellular space] + H+ [extracellular space] <-> D-Gluconate [cytosol] + H+ [cytosol]
   Genes: WP_026789661.1

37. D-glucuronate transport via proton symport, reversible (GLCURt2r)
   D-Glucuronate [extracellular space] + H+ [extracellular space] <-> D-Glucuronate [cytosol] + H+ [cytosol]
   Genes: WP_026790108.1

38. L-glutamine transport via ABC system (GLNabc), EC 3.6.3.21
   ATP [cytosol] + H2O [cytosol] + L-Glutamine [extracellular space] -> ADP [cytosol] + L-Glutamine [cytosol] + H+ [cytosol] + Phosphate [cytosol]
   Genes: WP_026791076.1 and WP_026791077.1 and WP_026791078.1

39. L-glutamate transport via ABC system (GLUabc), EC 3.6.3.21
   ATP [cytosol] + H2O [cytosol] + L-Glutamate [extracellular space] -> ADP [cytosol] + L-Glutamate [cytosol] + H+ [cytosol] + Phosphate [cytosol]
   Genes: WP_026791076.1 and WP_026792000.1

40. L glutamate transport via proton symport  reversible (GLUt2r)
   L-Glutamate [extracellular space] + H+ [extracellular space] <-> L-Glutamate [cytosol] + H+ [cytosol]
   Genes: WP_036837961.1

41. Glucan transport via ATP transporter (GLUCAN2abc)
   ATP [cytosol] + H2O [cytosol] + Beta-1,3/1,4-glucan (Barley, n=6, Glc beta1->3,4 Glc) [extracellular space] -> ADP [cytosol] + H+ [cytosol] + Phosphate [cytosol] + Beta-1,3/1,4-glucan (Barley, n=6, Glc beta1->3,4 Glc) [cytosol]

42. Glucan transport via ATP transporter (GLUCANabc)
   ATP [cytosol] + H2O [cytosol] + Beta-1,3/1,4-glucan (Barley, n=4, Glc beta1->3,4 Glc) [extracellular space] -> ADP [cytosol] + H+ [cytosol] + Phosphate [cytosol] + Beta-1,3/1,4-glucan (Barley, n=4, Glc beta1->3,4 Glc) [cytosol]

43. Na+/glutamate symport (GLUt4)
   L-Glutamate [extracellular space] + Sodium [extracellular space] -> L-Glutamate [cytosol] + Sodium [cytosol]
   Genes: WP_036837961.1

44. Glycerol 3 phosphate transport in via proton symport (GLY3Pt2)
   Glycerol 3-phosphate [extracellular space] + H+ [extracellular space] -> Glycerol 3-phosphate [cytosol] + H+ [cytosol]
   Genes: WP_036839462.1

45. Glycine transport via ABC system (GLYabcpp)
   ATP [cytosol] + H2O [cytosol] + Glycine [periplasm] -> ADP [cytosol] + Glycine [cytosol] + H+ [cytosol] + Phosphate [cytosol]
   Genes: WP_026791793.1 and WP_026791794.1 and WP_026791795.1 and WP_026791796.1

46. Glycine betaine transport via ABC system (GLYBabc)
   ATP [cytosol] + H2O [cytosol] + Glycine betaine [extracellular space] -> ADP [cytosol] + Glycine betaine [cytosol] + H+ [cytosol] + Phosphate [cytosol]
   Genes: WP_026792658.1 and WP_026792660.1 and WP_051228959.1 and WP_051228974.1

47. Glycine betaine transport via proton symport, reversible (GLYBt2r)
   Glycine betaine [extracellular space] + H+ [extracellular space] <-> Glycine betaine [cytosol] + H+ [cytosol]

48. Sn-Glycerol 3-phosphate transport via ABC system (GLYC3Pabc), EC 3.6.3.20
   ATP [cytosol] + H2O [cytosol] + Glycerol 3-phosphate [extracellular space] -> ADP [cytosol] + Glycerol 3-phosphate [cytosol] + H+ [cytosol] + Phosphate [cytosol]
   Genes: (WP_026791226.1 and WP_026792047.1 and WP_036838875.1) or (WP_026789684.1 and WP_026790493.1 and WP_026790494.1 and WP_026790495.1)

49. Glycerol-3-phosphate : phosphate antiporter (GLYC3Pt6)
   Phosphate [cytosol] + Glycerol 3-phosphate [extracellular space] -> Glycerol 3-phosphate [cytosol] + Phosphate [extracellular space]
   Genes: WP_036839462.1

50. L-gulonate transport (GULNLtex)
   L-gulonate [extracellular space] <-> L-gulonate [periplasm]
   Genes: WP_026790810.1

51. Hexadecanoate transport via proton symport (HDCAt2pp)
   H+ [periplasm] + Hexadecanoate (n-C16:0) [periplasm] -> H+ [cytosol] + Hexadecanoate (n-C16:0) [cytosol]
   Genes: WP_026790568.1

52. Mercury transport (HGt)
   Hg2+ [extracellular space] <-> Hg2+ [cytosol]
   Genes: WP_026790897.1

53. L histidine reversible transport via proton symport (HISt2r)
   H+ [extracellular space] + L-Histidine [extracellular space] <-> H+ [cytosol] + L-Histidine [cytosol]
   Genes: WP_026791825.1

54. Ydroxyphenylacetate transport in via proton symporter (HPACt2r)
   H+ [extracellular space] + 4-Hydroxyphenylacetate [extracellular space] <-> H+ [cytosol] + 4-Hydroxyphenylacetate [cytosol]
   Genes: WP_026792069.1

55. Indoleacetaldehyde transport  extracellular (ID3ACALDt)
   Indole 3 acetaldehyde [cytosol] <-> Indole 3 acetaldehyde [extracellular space]

56. Potassium ABC transporter (Kabc), EC 3.6.3.12
   ATP [cytosol] + H2O [cytosol] + Potassium [extracellular space] -> ADP [cytosol] + H+ [cytosol] + Potassium [cytosol] + Phosphate [cytosol]
   Genes: WP_026791310.1 and WP_026791311.1 and WP_026791312.1

57. Lactose transport via ABC system (import) (LCTSabc)
   ATP [cytosol] + H2O [cytosol] + Lactose [extracellular space] -> ADP [cytosol] + H+ [cytosol] + Lactose [cytosol] + Phosphate [cytosol]
   Genes: (WP_026791084.1 and WP_026792480.1 and WP_084633346.1) or (WP_026792933.1 and WP_036838875.1 and WP_084633125.1)

58. L LACt3 (L_LACt3)
   L-Lactate [cytosol] + H+ [extracellular space] -> H+ [cytosol] + L-Lactate [extracellular space]
   Genes: WP_051229116.1

59. Laminoribiose transport via ABC-transporter (LMN2abc)
   ATP [cytosol] + H2O [cytosol] + Laminaribiose [extracellular space] -> ADP [cytosol] + H+ [cytosol] + Phosphate [cytosol] + Laminaribiose [cytosol]
   Genes: WP_026791048.1 and WP_026791113.1 and WP_051228903.1

60. L lysine transport out via proton antiport reversible (LYSt3r)
   L-Lysine [cytosol] + H+ [extracellular space] -> H+ [cytosol] + L-Lysine [extracellular space]
   Genes: WP_026792470.1

61. L malate reversible transport via proton symport (MALt2r)
   H+ [extracellular space] + L-Malate [extracellular space] <-> H+ [cytosol] + L-Malate [cytosol]
   Genes: WP_036837961.1

62. Malate transport via diffusion (periplasm to cytosol) (MALtpp)
   H+ [periplasm] + L-Malate [periplasm] <-> H+ [cytosol] + L-Malate [cytosol]

63. Namalate symporter (MALt4)
   L-Malate [extracellular space] + Sodium [extracellular space] -> L-Malate [cytosol] + Sodium [cytosol]
   Genes: WP_051228406.1

64. Maltose transport via ABC system (MALTabc), EC 3.6.3.19
   ATP [cytosol] + H2O [cytosol] + Maltose [extracellular space] -> ADP [cytosol] + H+ [cytosol] + Maltose [cytosol] + Phosphate [cytosol]
   Genes: (WP_026789876.1 and WP_026789878.1 and WP_026791047.1) or (WP_026790228.1 and WP_026791111.1 and WP_084633305.1) or (WP_026791048.1 and WP_026791113.1 and WP_051228903.1)

65. MALTHPabc
   ATP [cytosol] + H2O [cytosol] + Maltoheptaose [extracellular space] -> ADP [cytosol] + H+ [cytosol] + Maltoheptaose [cytosol] + Phosphate [cytosol]
   Genes: WP_026790228.1 and WP_026791111.1 and WP_084633305.1

66. Maltotriose transport via ABC system (MALTTRabc), EC 3.6.3
   ATP [cytosol] + H2O [cytosol] + Maltotriose [extracellular space] -> ADP [cytosol] + H+ [cytosol] + Maltotriose [cytosol] + Phosphate [cytosol]
   Genes: WP_026791048.1 and WP_026791113.1 and WP_051228903.1

67. Mannobiose transport via ABC transporter (MANBabc)
   ATP [cytosol] + H2O [cytosol] + Mannobiose (beta-1,4) [extracellular space] -> ADP [cytosol] + H+ [cytosol] + Phosphate [cytosol] + Mannobiose (beta-1,4) [cytosol]
   Genes: WP_026789868.1 and WP_026789869.1 and WP_026789870.1 and WP_026789871.1 and WP_036838003.1

68. Mannotriose transport via ABC transporter (MANTRabc)
   ATP [cytosol] + H2O [cytosol] + Mannotriose (beta-1,4) [extracellular space] -> ADP [cytosol] + H+ [cytosol] + Phosphate [cytosol] + Mannotriose (beta-1,4) [cytosol]
   Genes: WP_026789868.1 and WP_026789869.1 and WP_026789870.1 and WP_026789871.1 and WP_036838003.1

69. Mannotetraose transport via ABC transporter (MANTTRabc)
   ATP [cytosol] + H2O [cytosol] + Mannotetraose [extracellular space] -> ADP [cytosol] + H+ [cytosol] + Phosphate [cytosol] + Mannotetraose [cytosol]
   Genes: WP_026789868.1 and WP_026789869.1 and WP_026789870.1 and WP_026789871.1 and WP_036838003.1

70. Melibiose transport via ABC system (import) (MELIBabc)
   ATP [cytosol] + H2O [cytosol] + Melibiose [extracellular space] -> ADP [cytosol] + H+ [cytosol] + Melibiose [cytosol] + Phosphate [cytosol]
   Genes: WP_026791048.1 and WP_026791113.1 and WP_051228903.1

71. L-methionine transport via ABC system (METabc)
   ATP [cytosol] + H2O [cytosol] + L-Methionine [extracellular space] -> ADP [cytosol] + H+ [cytosol] + L-Methionine [cytosol] + Phosphate [cytosol]
   Genes: WP_026789615.1 and WP_026789617.1 and WP_084632655.1

72. Magnesium transport in/out via permease (no H+) (MGt5)
   Magnesium [extracellular space] -> Magnesium [cytosol]
   Genes: WP_026790225.1 or WP_036838334.1

73. Mannitol transport via PEP:Pyr PTS (MNLpts)
   Phosphoenolpyruvate [cytosol] + D-Mannitol [extracellular space] -> D-Mannitol 1-phosphate [cytosol] + Pyruvate [cytosol]

74. Manganese transport in via proton symport (MNt2)
   H+ [extracellular space] + Mn2+ [extracellular space] -> H+ [cytosol] + Mn2+ [cytosol]
   Genes: WP_051228949.1

75. Sodium proton antiporter (H:NA is 2) (NAt3_2)
   Sodium [cytosol] + 2 H+ [extracellular space] -> 2 H+ [cytosol] + Sodium [extracellular space]
   Genes: WP_026791241.1

76. Nickel transport via ABC system (NIabc), EC 3.6.3.24
   ATP [cytosol] + H2O [cytosol] + Nickel [extracellular space] -> ADP [cytosol] + H+ [cytosol] + Nickel [cytosol] + Phosphate [cytosol]

77. O-antigen unit (O5) translocase (OAO5t3pp)
   H+ [periplasm] + Undecaprenyl diphosphate galactose-rhamnose-mannose-abequose-acetyl [cytosol] -> H+ [cytosol] + Undecaprenyl diphosphate galactose-rhamnose-mannose-abequose-acetyl [periplasm]

78. O-antigen unit (O5) translocase (OAO5t3ex)
   Undecaprenyl diphosphate galactose-rhamnose-mannose-abequose-acetyl [periplasm] -> Undecaprenyl diphosphate galactose-rhamnose-mannose-abequose-acetyl [extracellular space]

79. Octadecanoate transport via proton symport (OCDCAt2pp)
   H+ [periplasm] + Octadecanoate (n-C18:0) [periplasm] -> H+ [cytosol] + Octadecanoate (n-C18:0) [cytosol]

80. Octadecenoate transport via proton symport (OCDCEAt2pp)
   H+ [periplasm] + Octadecenoate (n-C18:1) [periplasm] -> H+ [cytosol] + Octadecenoate (n-C18:1) [cytosol]

81. L phenylalanine reversible transport via proton symport (PHEt2r)
   H+ [extracellular space] + L-Phenylalanine [extracellular space] <-> H+ [cytosol] + L-Phenylalanine [cytosol]
   Genes: WP_026791825.1

82. Phosphate transport via ABC system (PIabc), EC 3.6.3.27
   ATP [cytosol] + H2O [cytosol] + Phosphate [extracellular space] -> ADP [cytosol] + H+ [cytosol] + 2 Phosphate [cytosol]
   Genes: WP_026791479.1 or (WP_026789772.1 and WP_026789773.1 and WP_026789774.1 and WP_036837650.1) or (WP_026791479.1 and WP_026791480.1 and WP_026791481.1 and WP_026791482.1)

83. Phosphate transport in/out via three Na+ symporter (PIt7)
   3 Sodium [extracellular space] + Phosphate [extracellular space] -> 3 Sodium [cytosol] + Phosphate [cytosol]
   Genes: WP_026789477.1

84. Putrescine transport via ABC system (PTRCabc), EC 3.6.3.31
   ATP [cytosol] + H2O [cytosol] + Putrescine [extracellular space] -> ADP [cytosol] + H+ [cytosol] + Phosphate [cytosol] + Putrescine [cytosol]
   Genes: (WP_026789449.1 and WP_026789451.1 and WP_051227982.1 and WP_084632638.1) or (WP_026789529.1 and WP_026790033.1 and WP_026790615.1 and WP_026791611.1) or (WP_026789707.1 and WP_026789708.1 and WP_026789709.1 and WP_026789710.1)

85. Agmatine/putrescine antiporter (periplasm) (AGMPTRCtpp)
   Putrescine [cytosol] + Agmatine [periplasm] <-> Agmatine [cytosol] + Putrescine [periplasm]
   Genes: WP_026791825.1

86. D-ribose transport via ABC system (RIBabc), EC 3.6.3.17
   ATP [cytosol] + H2O [cytosol] + D-Ribose [extracellular space] -> ADP [cytosol] + H+ [cytosol] + Phosphate [cytosol] + D-Ribose [cytosol]
   Genes: (WP_026790228.1 and WP_026791111.1 and WP_084633305.1) or (WP_026790379.1 and WP_026790380.1 and WP_026790381.1 and WP_026790382.1)

87. L-rhamnose transport (ATP-dependent) (RMNabc)
   ATP [cytosol] + H2O [cytosol] + L-Rhamnose [extracellular space] -> ADP [cytosol] + H+ [cytosol] + Phosphate [cytosol] + L-Rhamnose [cytosol]
   Genes: WP_026790121.1 and WP_026790122.1 and WP_026790124.1 and WP_026790125.1 and WP_051228338.1

88. L serine reversible transport via proton symport (SERt2r)
   H+ [extracellular space] + L-Serine [extracellular space] <-> H+ [cytosol] + L-Serine [cytosol]
   Genes: WP_026792277.1

89. SKMt2
   H+ [extracellular space] + Shikimate [extracellular space] <-> H+ [cytosol] + Shikimate [cytosol]
   Genes: WP_026791499.1

90. Spermidine transport via ABC system (SPMDabc), EC 3.6.3.31
   ATP [cytosol] + H2O [cytosol] + Spermidine [extracellular space] -> ADP [cytosol] + H+ [cytosol] + Phosphate [cytosol] + Spermidine [cytosol]
   Genes: (WP_026789449.1 and WP_026789451.1 and WP_051227982.1 and WP_084632638.1) or (WP_026789529.1 and WP_026790033.1 and WP_026790615.1 and WP_026791611.1)

91. Sulfur diffusion (St)
   Sulfur [extracellular space] <-> Sulfur [cytosol]
   Genes: none (spontaneous)

92. Sucrose ABC transporter (periplasm) (SUCRabcpp_syn)
   ATP [cytosol] + H2O [cytosol] + Sucrose [periplasm] -> ADP [cytosol] + H+ [cytosol] + Phosphate [cytosol] + Sucrose [cytosol]
   Genes: WP_026791821.1 and WP_026791822.1 and WP_026792876.1 and WP_084633213.1

93. Tartrate/succinate antiporter (TARTRt7)
   Succinate [cytosol] + L-tartrate [extracellular space] <-> L-tartrate [cytosol] + Succinate [extracellular space]
   Genes: WP_026792069.1

94. Trehalose  transport via ABC system (TREabc)
   ATP [cytosol] + H2O [cytosol] + Trehalose [extracellular space] -> ADP [cytosol] + H+ [cytosol] + Phosphate [cytosol] + Trehalose [cytosol]
   Genes: WP_026790228.1 and WP_026791111.1 and WP_084633305.1

95. Trehalose transport via PEP:Pyr PTS (TREpts), EC 2.7.1.69
   Phosphoenolpyruvate [cytosol] + Trehalose [extracellular space] -> Pyruvate [cytosol] + Alpha,alpha'-Trehalose 6-phosphate [cytosol]

96. L tryptophan reversible transport via proton symport (TRPt2r)
   H+ [extracellular space] + L-Tryptophan [extracellular space] <-> H+ [cytosol] + L-Tryptophan [cytosol]
   Genes: WP_026791825.1

97. L tyrosine reversible transport via proton symport (TYRt2r)
   H+ [extracellular space] + L-Tyrosine [extracellular space] <-> H+ [cytosol] + L-Tyrosine [cytosol]
   Genes: WP_026791825.1

98. Uracil transport in via proton symport (URAt2)
   H+ [extracellular space] + Uracil [extracellular space] -> H+ [cytosol] + Uracil [cytosol]
   Genes: WP_026789874.1

99. Xylotriose ABC transport (XYL3abc)
   ATP [cytosol] + H2O [cytosol] + Xylotriose [extracellular space] -> ADP [cytosol] + H+ [cytosol] + Phosphate [cytosol] + Xylotriose [cytosol]

100. D-xylose transport via ABC system (XYLabc)
   ATP [cytosol] + H2O [cytosol] + D-Xylose [extracellular space] -> ADP [cytosol] + H+ [cytosol] + Phosphate [cytosol] + D-Xylose [cytosol]
   Genes: (WP_026789435.1 and WP_026791073.1 and WP_026791242.1) or (WP_026790228.1 and WP_026791111.1 and WP_084633305.1) or (WP_026791154.1 and WP_026791155.1 and WP_026791156.1) or (WP_026790122.1 and WP_026790124.1 and WP_026790125.1 and WP_026791782.1 and WP_051228338.1)

101. Oligo-xylan ABC transport (XYLANabc)
   ATP [cytosol] + H2O [cytosol] + Xylan (4 backbone units, 1 glcur side chain) [extracellular space] -> ADP [cytosol] + H+ [cytosol] + Phosphate [cytosol] + Xylan (4 backbone units, 1 glcur side chain) [cytosol]
   Genes: WP_026790122.1 and WP_026790124.1 and WP_026790125.1 and WP_026791782.1 and WP_051228338.1

102. Xylobiose ABC transport (XYLBabc)
   ATP [cytosol] + H2O [cytosol] + Xylobiose [extracellular space] -> ADP [cytosol] + H+ [cytosol] + Phosphate [cytosol] + Xylobiose [cytosol]

103. Copper transport via ABC system (Cuabc), EC 3.6.3.4
   ATP [cytosol] + H2O [cytosol] + Cu2+ [extracellular space] -> ADP [cytosol] + Cu2+ [cytosol] + H+ [cytosol] + Phosphate [cytosol]

104. Copper export via ATPase (Cut1), EC 3.6.3.4
   ATP [cytosol] + Cu2+ [cytosol] + H2O [cytosol] -> ADP [cytosol] + H+ [cytosol] + Phosphate [cytosol] + Cu2+ [extracellular space]
   Genes: WP_026790703.1 or WP_051228683.1 or WP_084632659.1

105. Formate transport in via proton symport (FORt2)
   Formate [extracellular space] + H+ [extracellular space] -> Formate [cytosol] + H+ [cytosol]
   Genes: WP_026791775.1

106. Formate transport via diffusion (FORti)
   Formate [cytosol] -> Formate [extracellular space]
   Genes: WP_026791775.1